One subsystem of EMBL GEMs Dechloromonas aromatica RCB, a genome-scale metabolic model of Dechloromonas aromatica RCB: 6 reactions and 16 genes.
The model file names no subsystems; reactions are grouped by the subsystem or pathway that their identifiers have in BiGG, VMH, KEGG or MetaCyc, so a group may be only a fragment of its pathway.

1. Cyanate aminohydrolase, EC 4.2.1.104
   Cyanate + 3 H+ + Bicarbonate => 2 CO2 + Ammonium  (cytosol)
   Genes: WP_011287200.1

2. GLYCL 2, EC 2.1.2.10
   CO2 + 5,10-Methylenetetrahydrofolate + Nicotinamide adenine dinucleotide - reduced + Ammonium => Glycine + Nicotinamide adenine dinucleotide + 5,6,7,8-Tetrahydrofolate  (cytosol)
   Genes: WP_011288197.1

3. Ferredoxin-nitrate reductase, EC 1.7.7.2
   2 H+ + Nitrate + 2 Reduced ferredoxin => H2O + Nitrite + 2 Oxidized ferredoxin  (cytosol)
   Genes: WP_011286579.1

4. Nitrogenase
   16 ATP + 16 H2O + 4 Ferredoxin (reduced form 4:2) + Nitrogen => 16 ADP + 6 H+ + H2 + 2 Ammonium + 16 Phosphate + 4 Ferredoxin (oxidized form 4:2)  (cytosol)
   Genes: WP_011287168.1 and WP_011287171.1 and WP_011287172.1 and WP_011287173.1 and WP_011287212.1 and WP_011287259.1 and WP_011287268.1

5. Nitrate reductase (Ubiquinol-8)
   Ubiquinol-8 [cytosol] + Nitrate [periplasm] => Ubiquinone-8 [cytosol] + H2O [periplasm] + Nitrite [periplasm]
   Genes: (WP_011289238.1 and WP_011289239.1 and WP_011289240.1) or (WP_011288309.1 and WP_011289239.1 and WP_011289240.1 and WP_011289561.1 and WP_011289562.1) or (WP_011289238.1 and WP_011289239.1 and WP_011289240.1 and WP_011289561.1 and WP_011289562.1)

6. Nitrate reductase (Menaquinol-8) (periplasm), EC 1.7.99.4
   Menaquinol 8 [cytosol] + Nitrate [periplasm] => Menaquinone 8 [cytosol] + H2O [periplasm] + Nitrite [periplasm]
   Genes: (WP_011288309.1 and WP_011289239.1 and WP_011289240.1) or (WP_011289238.1 and WP_011289239.1 and WP_011289240.1)

Subsystem: Nitrogen metabolism